One subsystem of Path2Models BMID000000140658, a genome-scale metabolic model of Plasmodium vivax (strain Salvador I): 8 reactions and 7 genes.
The model assigns no subsystems; reactions are grouped by the KEGG pathway of their KEGG reaction, so a group may be only a fragment of its pathway. Arrows are two-way because the pipeline did not curate directions.

1. D-glyceraldehyde-3-phosphate aldose-ketose-isomerase, EC 5.3.1.1
   glycerone phosphate ⇌ D-glyceraldehyde 3-phosphate  (intracellular)
   Genes: PVX_095295 or PVX_118495

2. 1D-myo-inositol-3-phosphate lyase (isomerizing), EC 5.5.1.4
   beta-D-glucose 6-phosphate(2-) ⇌ 1D-myo-inositol 3-phosphate(2-)  (intracellular)
   Genes: PVX_080650

3. ATP:1-phosphatidyl-1D-myo-inositol-4-phosphate 5-phosphotransferase, EC 2.7.1.154, 2.7.1.68
   H(+) + 1-phosphatidyl-1D-myo-inositol 3,4-bisphosphate + ADP ⇌ 1-phosphatidyl-1D-myo-inositol 4-phosphate + ATP  (intracellular)
   Genes: PVX_081270

4. ATP:1-Phosphatidyl-1D-myo-inositol 4-phosphotransferase, EC 2.7.1.67
   H(+) + 1-phosphatidyl-1D-myo-inositol 4-phosphate + ADP ⇌ ATP + a 1-phosphatidyl-1D-myo-inositol  (intracellular)
   Genes: PVX_098050

5. ATP:1-phosphatidyl-1D-myo-inositol 3-phosphotransferase, EC 2.7.1.137
   H(+) + 1-phosphatidyl-1D-myo-inositol 5-phosphate(3-) + ADP ⇌ ATP + a 1-phosphatidyl-1D-myo-inositol  (intracellular)
   Genes: PVX_080480

6. CDP-diacylglycerol:myo-inositol 3-phosphatidyltransferase, EC 2.7.8.11
   H(+) + CMP + a 1-phosphatidyl-1D-myo-inositol ⇌ myo-inositol + a CDP-diacylglycerol  (intracellular)
   Genes: PVX_122605

7. 1-Phosphatidyl-1D-myo-inositol 3-phosphate 3-phosphohydrolase, EC 3.1.3.-, 3.1.3.64
   H2O + 1-phosphatidyl-1D-myo-inositol 5-phosphate(3-) ⇌ a 1-phosphatidyl-1D-myo-inositol + phosphate  (intracellular)
   Genes: PVX_080480

8. Phosphatidyl-myo-inositol-4,5-bisphosphate 4-phosphohydrolase, EC 3.1.3.36, 3.1.3.64
   H2O + 1-phosphatidyl-1D-myo-inositol 3,4-bisphosphate ⇌ 1-phosphatidyl-1D-myo-inositol 4-phosphate + phosphate  (intracellular)
   Genes: PVX_081270

Genes: PVX_095295, PVX_118495, PVX_080650, PVX_098050, PVX_081270, PVX_080480, PVX_122605

Subsystem: Inositol phosphate metabolism